Organism: Piaya cayana. Proteins placed by automatic annotation (unreviewed entries).

Member: aldose 1-epimerase (EC 5.1.3.3). Genes: Galm (PIACAY_R11708, A0A850WZU1)
  alpha-D-glucose = beta-D-glucose [RHEA:10264]
  alpha-D-galactose = beta-D-galactose [RHEA:28675]
Member: UDP-glucose--hexose-1-phosphate uridylyltransferase (EC 2.7.7.12). Genes: Galt (PIACAY_R04053, A0A850X8N3)
  alpha-D-galactose 1-phosphate + UDP-alpha-D-glucose = alpha-D-glucose 1-phosphate + UDP-alpha-D-galactose [RHEA:13989]
Member: UDP-glucose 4-epimerase (EC 5.1.3.2); UDP-N-acetylglucosamine 4-epimerase (EC 5.1.3.7). Genes: Gale (PIACAY_R11379, A0A850WPF2)
  UDP-alpha-D-glucose = UDP-alpha-D-galactose [RHEA:22168]
  UDP-N-acetyl-alpha-D-glucosamine = UDP-N-acetyl-alpha-D-galactosamine [RHEA:20517]

Pathway: galactose metabolism (carbohydrate metabolism) in Piaya cayana.
